Path2Models BMID000000140919: Phenylalanine metabolism
Organism: Xenopus laevis
13 reactions and 16 genes.
The model assigns no subsystems; reactions are grouped by the KEGG pathway of their KEGG reaction, so a group may be only a fragment of its pathway. Arrows are two-way because the pipeline did not curate directions.

reaction | equation | compartment | EC | gene rule | PMID
MNXR4257_i: L-phenylalanine carboxy-lyase (phenylethylamine-forming) | H(+) + L-phenylalanine <-> CO(2) + phenylethylamine | intracellular | 4.1.1.28, 4.1.1.53 | ddc.L | -
MNXR4405_i: Phenylpyruvate:oxygen oxidoreductase (hydroxylating,decarboxylating) | CO(2) + (2-hydroxyphenyl)acetate <-> keto-phenylpyruvate + dioxygen | intracellular | 1.13.11.27 | LOC100037181 or hpd-like.2.L or hpd.L | -
MNXR4149_i: Phenethylamine:oxygen oxidoreductase (deaminating) | H2O + dioxygen + phenylethylamine <-> NH4(+) + hydrogen peroxide + phenylacetaldehyde | intracellular | 1.4.3.21, 1.4.3.22, 1.4.3.4, 1.4.3.6 | aoc3.L or maoa.L | -
MNXR7121_i: L-phenylalanine:NAD+ oxidoreductase (deaminating) | H2O + NAD(+) + L-phenylalanine <-> H(+) + NADH(2-) + NH4(+) + keto-phenylpyruvate | intracellular | 1.4.1.20, 1.4.1.9 | got2.L or got1.S | -
MNXR652_i: Phenylacetaldehyde:NAD+ oxidoreductase | H2O + phenylacetaldehyde + NAD(+) <-> 2 H(+) + NADH(2-) + phenylacetate | intracellular | 1.2.1.39, 1.2.1.5 | aldh3b1.L or aldh1a3.L | -
MNXR60328_i: (S)-3-hydroxyacyl-CoA:NAD+ oxidoreductase | H(+) + NADH(2-) + 3-oxoadipyl-CoA(5-) <-> 3-hydroxyadipyl-CoA + NAD(+) | intracellular | 1.1.1.157, 1.1.1.35 | hadh.L | -
MNXR60329_i: (3S)-3-hydroxyacyl-CoA hydro-lyase | H2O + 2,3-didehydroadipoyl-CoA <-> 3-hydroxyadipyl-CoA | intracellular | 4.2.1.17 | hadha.S or echs1.L | -
MNXR653_i: Aldehyde:NADP+ oxidoreductase | H2O + phenylacetaldehyde + NADP(+) <-> H(+) + H(+) + phenylacetate + NADPH | intracellular | 1.2.1.39, 1.2.1.5 | aldh3b1.L or aldh1a3.L | -
MNXR10200_i: L-Phenylalanine:oxygen oxidoreductase (deaminating) | H2O + dioxygen + L-phenylalanine <-> NH4(+) + keto-phenylpyruvate + hydrogen peroxide | intracellular | 1.4.3.2 | got2.L or got1.S | -
MNXR32168_i: L-Phenylalanine:2-oxoglutarate aminotransferase | 2-oxoglutarate + L-phenylalanine <-> keto-phenylpyruvate + L-glutamate | intracellular | 2.6.1.1, 2.6.1.24, 2.6.1.42, 2.6.1.5, 2.6.1.57, 2.6.1.58, 2.6.1.60, 2.6.1.7, 2.6.1.9 | got2.L or got1.S | -
MNXR6704_i: Phenylpyruvate keto-enol-isomerase | keto-phenylpyruvate <-> keto-phenylpyruvate | intracellular | 5.3.2.1 | mif.L | -
MNXR8072_i: L-phenylalanine:pyruvate aminotransferase | pyruvate + L-phenylalanine <-> keto-phenylpyruvate + L-alanine zwitterion | intracellular | 2.6.1.58 | got2.L or got1.S | -
MNXR59176_i: L-Phenylalanine:oxygen 2-oxidoreductase (decarboxylating) | dioxygen + L-phenylalanine <-> CO(2) + 2-phenylacetamide | intracellular | 1.11.1.21, 1.11.1.7 | prdx6.S or prdx6.L | -

Genes: aldh3b1.L, aldh1a3.L, ddc.L, aoc3.L, maoa.L, LOC100037181, hpd-like.2.L, hpd.L, got2.L, got1.S, mif.L, prdx6.S, prdx6.L, hadha.S, echs1.L, hadh.L